Tryptophan metabolism in Rickettsia parkeri (strain Portsmouth)
Subsystem of Path2Models BMID000000141973, a genome-scale metabolic model of Rickettsia parkeri (strain Portsmouth). It holds 3 reactions and 3 genes.
The model assigns no subsystems; reactions are grouped by the KEGG pathway of their KEGG reaction, so a group may be only a fragment of its pathway. Arrows are two-way because the pipeline did not curate directions.

reaction | equation | compartment | EC | gene rule | PMID
Acetyl-CoA:acetyl-CoA C-acetyltransferase | CoA + acetoacetyl-CoA(4-) <-> 2 acetyl-CoA(4-) | intracellular | 2.3.1.16, 2.3.1.9 | MC1_06330 | -
(S)-3-Hydroxybutanoyl-CoA:NAD+ oxidoreductase | H(+) + NADH(2-) + acetoacetyl-CoA(4-) <-> (S)-3-hydroxybutanoyl-CoA(4-) + NAD(+) | intracellular | 1.1.1.157, 1.1.1.211, 1.1.1.35 | MC1_04740 | -
2-oxoadipate dehydrogenase complex | CoA + 2-oxoadipate(2-) + NAD(+) <-> NADH(2-) + CO(2) + glutaryl-CoA(5-) | intracellular | 1.2.1.52, 1.2.4.2, 1.8.1.4, 2.3.1.61 | MC1_01290 | -